Mannose type O-glycan biosynthesis - Phaethon lepturus (White-tailed tropicbird)
KEGG pathway plet00515
Organism: Phaethon lepturus (White-tailed tropicbird) (Eukaryotes > Animals > Birds > other Neoaves)
The steps and any description are KEGG's general ones. This genome's genes are matched to them by orthology.
Class: Metabolism > Glycan biosynthesis and metabolism

Biosynthesis of mammalian O-mannosyl glycans is initiated by the transfer of mannose from mannose-P-Dol to serine or threonine residue, followed by extensions with N-acetylglucosamine (GlcNAc) and galactose (Gal) to generate core M1, M2 and M3 glycans. Core M1 and M2 glycans can then be further attached by fucose residues, sialic acid terminals and sulfatded glucuroinc acid terminals. Core M3 glycan is involved in the synthesis of alpha-dystroglycan, a heavily glycosylated protein found in muscle and brain tissues. Core M3 glycan contains a tandem repeat of ribitol 5-phosphate (Rbo5P) and -alpha3-GlcA-beta3-Xyl- repeating structures. Defects of genes encoding core glycans and modified core M3 glycans are associated with various congenital diseases, such as muscular dystrophies caused by reduced O-mannosylation of alpha-dystroglycan in skeletal muscles.

O-glycan biosynthesis, mannose type (core M3) (module M00872, partly present)
Step 1: Dolichyl phosphate D-mannose + [Protein]-L-serine => (Man)1 (Ser/Thr)1. Dolichyl phosphate D-mannose + [Protein]-L-serine <=> Dolichyl phosphate + G13027 (R07620, EC 2.4.1.109). Catalysed by dolichyl-phosphate-mannose-protein mannosyltransferase: POMT1 (104619027).
Step 2: (Man)1 (Ser/Thr)1 => (GlcNAc)1 (Man)1 (Ser/Thr)1. UDP-N-acetyl-D-glucosamine + G13027 <=> UDP + G13087 (R11407, EC 2.4.1.312). Catalysed by protein O-mannose beta-1,4-N-acetylglucosaminyltransferase: POMGNT2 (104620293).
Step 3: (GlcNAc)1 (Man)1 (Ser/Thr)1 => O-mannose core M3. G13087 + UDP-N-acetyl-D-galactosamine <=> O-mannose core M3 + UDP (R12292, EC 2.4.1.313). Catalysed by beta-1,3-N-acetylgalactosaminyltransferase 2: B3GALNT2 (104624995).
Step 4: O-mannose core M3 => Phospho-core M3. O-mannose core M3 + ATP <=> Phospho-core M3 + ADP (R12293, EC 2.7.1.183). Catalysed by glycoprotein-mannosyl O6-kinase: POMK (104627328).
Step 5: New starting compound: CTP + D-Ribitol 5-phosphate => CDP-ribitol. CTP + D-Ribitol 5-phosphate <=> Diphosphate + CDP-ribitol (R02921, EC 2.7.7.40). Catalysed by D-ribitol-5-phosphate cytidylyltransferase: 104617788.
Step 6: CDP-ribitol + Phospho-core M3 => (GalNAc)1 (GlcNAc)1 (Man)1 (Rib-ol)1 (P)2 (Ser/Thr)1. Phospho-core M3 + CDP-ribitol <=> G13093 + CMP (R12294, EC 2.7.8.-). Catalysed by fukutin: FKTN (104616458).
Step 7: (GalNAc)1 (GlcNAc)1 (Man)1 (Rib-ol)1 (P)2 (Ser/Thr)1 => (GalNAc)1 (GlcNAc)1 (Man)1 (Rib-ol)2 (P)3 (Ser/Thr)1. Reaction R12295. No gene is listed for this step.
Step 8: (GalNAc)1 (GlcNAc)1 (Man)1 (Rib-ol)2 (P)3 (Ser/Thr)1 => (GalNAc)1 (GlcNAc)1 (Man)1 (Rib-ol)2 (Xyl)1 (P)3 (Ser/Thr)1. UDP-D-xylose + G13094 <=> UDP + G13095 (R12244, EC 2.4.2.61). Catalysed by alpha-dystroglycan beta1,4-xylosyltransferase: RXYLT1 (104615153).
Step 9: (GalNAc)1 (GlcNAc)1 (Man)1 (Rib-ol)2 (Xyl)1 (P)3 (Ser/Thr)1 => (GalNAc)1 (GlcA)1 (GlcNAc)1 (Man)1 (Rib-ol)2 (Xyl)1 (P)3 (Ser/Thr)1. Reaction R12296. No gene is listed for this step.
Step 10: (GalNAc)1 (GlcA)1 (GlcNAc)1 (Man)1 (Rib-ol)2 (Xyl)1 (P)3 (Ser/Thr)1 => (GalNAc)1 (GlcA)1 (GlcNAc)1 (Man)1 (Rib-ol)2 (Xyl)2 (P)3 (Ser/Thr)1. G13096 + UDP-D-xylose <=> G13097 + UDP (R12297, EC 2.4.2.-). Catalysed by glycosyltransferase-like protein LARGE: LARGE2 (104624526), 104621520.
Step 11: (GalNAc)1 (GlcA)1 (GlcNAc)1 (Man)1 (Rib-ol)2 (Xyl)2 (P)3 (Ser/Thr)1 => (GalNAc)1 (GlcA)2 (GlcNAc)1 (Man)1 (Rib-ol)2 (Xyl)2 (P)3 (Ser/Thr)1. G13097 + UDP-D-glucuronate <=> G13098 + UDP (R12298, EC 2.4.1.-). Catalysed by glycosyltransferase-like protein LARGE: LARGE2, 104621520.

Further reactions
- (Man)1 (Ser/Thr)1 => (GlcNAc)1 (Man)1 (Ser/Thr)1. UDP-N-acetyl-D-glucosamine + G13027 <=> UDP + G13026 (R07619, EC 2.4.1.-). Catalysed by beta-1,2-N-acetylglucosaminyltransferase: POMGNT1 (104621326).

Other genes on the map
- B4GALT1 (104625205): LOW QUALITY PROTEIN: beta-1,4-galactosyltransferase 1 [K07966; EC 2.4.1.22, 2.4.1.90, 2.4.1.38, 2.4.1.-]
- B4GALT2 (104628360): beta-1,4-galactosyltransferase 2 [K07967; EC 2.4.1.22, 2.4.1.90, 2.4.1.38, 2.4.1.-]
- 104616697: LOW QUALITY PROTEIN: beta-1,4-galactosyltransferase 3-like [K07968; EC 2.4.1.90, 2.4.1.38, 2.4.1.-]
- B4GALT3 (104627641): beta-1,4-galactosyltransferase 3 [K07968; EC 2.4.1.90, 2.4.1.38, 2.4.1.-]
- 104627116: CMP-N-acetylneuraminate-beta-1,4-galactoside alpha-2,3-sialyltransferase-like [K00781; EC 2.4.3.6]
- B3GAT1 (104628490): galactosylgalactosylxylosylprotein 3-beta-glucuronosyltransferase 1 [K00735; EC 2.4.1.135]
- 104615653: galactosylgalactosylxylosylprotein 3-beta-glucuronosyltransferase 1-like [K00735; EC 2.4.1.135]
- CHST10 (104616716): carbohydrate sulfotransferase 10 [K09674; EC 2.8.2.-]
- FUT9 (104617475): alpha-(1,3)-fucosyltransferase 9 [K03663; EC 2.4.1.152]
